Organism: Phytophthora infestans. Proteins placed by automatic annotation (unreviewed entries).

Sub-pathway: L-kynurenine from L-tryptophan
Step 2 of 2: arylformamidase (EC 3.5.1.9). Genes: GN244_ATG06656 (A0A833TCP2)
  N-formyl-L-kynurenine + H2O = L-kynurenine + formate + H(+) [RHEA:13009]

Pathway: L-tryptophan degradation via kynurenine pathway (amino-acid degradation) in Phytophthora infestans.
